One subsystem of EMBL GEMs Acetitomaculum ruminis DSM 5522, a genome-scale metabolic model of Acetitomaculum ruminis DSM 5522: 4 reactions.
The model file names no subsystems; reactions are grouped by the subsystem or pathway that their identifiers have in BiGG, VMH, KEGG or MetaCyc, so a group may be only a fragment of its pathway.

1. Benzoylsuccinyl-CoA thiolase
   CoA + 4 H+ + O-Succinylbenzoyl-CoA <=> Succinyl-CoA + Benzoyl-CoA  (cytosol)

2. Benzyl alcohol dehydrogenase, EC 1.1.1.90
   NAD+ + Benzyl alcohol <=> H+ + NADH + Benzaldehyde  (cytosol)

3. Benzaldehyde dehydrogenase, EC 1.2.1.29
   H2O + NAD+ + Benzaldehyde => 2 H+ + NADH + Benzoate  (cytosol)

4. Benzoate CoA ligase, EC 6.2.1.25
   ATP + CoA + 4 H+ + Benzoate => AMP + Diphosphate + Benzoyl-CoA  (cytosol)

Subsystem: Aromatic Compound degradation